TRAPPC8
Organism: Homo sapiens

Predicted complexes listed under this subunit:
- TRAPPC2B, TRAPPC8 [hu.MAP2]